MapMan bin: glycolysis > plastid branch > phosphoglucomutase (PGM)
Species: Physcomitrium patens
Database: MapMan bin assignment (MapMan 3, cosmoss V1.6)
Identifier: 4.2.3
Parent bin: glycolysis > plastid branch

Genes assigned to this bin (11):
- Pp1s124_155V6.1
- Pp1s152_87V6.2
- Pp1s4_12V6.3
- Pp1s4_12V6.1
- Pp1s168_70V6.2
- Pp1s199_101V6.1
- Pp1s168_70V6.1
- Pp1s168_70V6.3
- Pp1s4_12V6.2
- Pp1s152_87V6.3
- Pp1s152_87V6.1
